One subsystem of AGORA2 Paeniclostridium sordellii R29426, a genome-scale metabolic model of Paeniclostridium sordellii R29426, version 2.01: 5 reactions and 6 genes.
Reactions are grouped by the subsystem they have in other AGORA2 strains.

- H2O + N6-Acetyl-LL-2,6-diaminoheptanedioate ⇌ LL-2,6-Diaminoheptanedioate + Acetate in the cytoplasm. N-acetyl-L,L-diaminopimelate deacetylase (EC 3.5.1.47), encoded by Paeniclostridium_sordellii_R29426__.RAST.CDS.2881 or Paeniclostridium_sordellii_R29426__.RAST.CDS.1451 or Paeniclostridium_sordellii_R29426__.RAST.CDS.512. MetaNetX MNXR6536.
- LL-2,6-Diaminoheptanedioate ⇌ meso-2,6-Diaminoheptanedioate in the cytoplasm. diaminopimelate epimerase (EC 5.1.1.7), encoded by Paeniclostridium_sordellii_R29426__.RAST.CDS.2628. MetaNetX MNXR1432.
- L-2-Amino-6-oxopimelate → H2O + H+ + 2,3,4,5-Tetrahydrodipicolinate in the cytoplasm. L-2-Amino-6-oxopimelate conversion to 2,3,4,5-Tetrahydrodipicolinate (spontaneous), no gene assigned. MetaNetX MNXR15641.
- L-lysine ⇌ (3S)-3,6-Diaminohexanoate in the cytoplasm. Lysine 2,3-aminomutase (EC 5.4.3.2), encoded by Paeniclostridium_sordellii_R29426__.RAST.CDS.2207. MetaNetX MNXR3345.
- H+ + L-lysine → 1,5-Diaminopentane + CO2 in the cytoplasm. lysine decarboxylase (EC 4.1.1.18), encoded by Paeniclostridium_sordellii_R29426__.RAST.CDS.1483. MetaNetX MNXR3346.

Genes: Paeniclostridium_sordellii_R29426__.RAST.CDS.2881, Paeniclostridium_sordellii_R29426__.RAST.CDS.1451, Paeniclostridium_sordellii_R29426__.RAST.CDS.512, Paeniclostridium_sordellii_R29426__.RAST.CDS.2628, Paeniclostridium_sordellii_R29426__.RAST.CDS.2207, Paeniclostridium_sordellii_R29426__.RAST.CDS.1483

Subsystem: Lysine metabolism